Regulon: AT5G08520 targets
Species: Arabidopsis thaliana
Database: PlantRegMap

Targets with a motif in open or footprinted chromatin (204):
ACBP3, ACHT4, ADF2, AGY1, ARF16, ASD1, AT1G01490, AT1G06070, AT1G08900, AT1G09500, AT1G10740, AT1G14240, AT1G15290, AT1G17147, AT1G19660, AT1G21500, AT1G22700, AT1G26930, AT1G32650, AT1G32660, AT1G35614, AT1G55960, AT1G60000, AT1G62290, AT1G63610,
AT1G64510, AT1G70200, AT1G73230, AT1G74370, AT1G78750, AT1G78820, AT1G78890, AT1G79240, AT1G79529, AT1G79640, AT2G05310, AT2G21640, AT2G24550, AT2G26500, AT2G27229, AT2G35680, AT2G36320, AT2G36600, AT2G37140, AT2G39410, AT2G44380, AT2G44580, AT2G45700, AT2G45710, AT2G45810,
AT3G05900, AT3G07310, AT3G08740, AT3G09580, AT3G13350, AT3G14160, AT3G15770, AT3G17770, AT3G20680, AT3G23080, AT3G23700, AT3G24518, AT3G25080, AT3G25480, AT3G26720, AT3G29240, AT3G55485, AT3G59110, AT3G59350, AT4G01000, AT4G01310, AT4G02210, AT4G02220, AT4G08949, AT4G09040,
AT4G10080, AT4G10270, AT4G18440, AT4G18490, AT4G18950, AT4G21192, AT4G26555, AT4G27450, AT4G30680, AT4G30690, AT4G31070, AT4G31075, AT4G31080, AT4G34920, AT4G36840, AT4G39040, AT4G39600, AT4G39830, AT5G02160, AT5G07160, AT5G13980, AT5G16410, AT5G16650, AT5G18630, AT5G21940,
AT5G24490, AT5G35170, AT5G39080, AT5G40250, AT5G42670, AT5G43520, AT5G44080, AT5G48590, AT5G48760, AT5G49530, AT5G51910, AT5G52890, AT5G55970, AT5G58090, AT5G58100, AT5G58375, AT5G59260, AT5G60680, AT5G63020, AT5G65207, ATG2, ATG8E, ATSTE24, BAM1, BGLU16,
BKI1, BPG2, CAT1, CCL, CHLI1, CHR17, CLC-A, CP12-2, CP5, CRR1, CYP705A13, CYP81D11, DREB1A, DRT112, ECIP1, EDA12, EID1, emb1417, EMB2024, ERD14, Fes1C, FLS5, G18F, GAUT4, GBF1,
GLR2.4, GRXC1, GT-1, HAOX2, Hsp70-2, IBR10, IQD3, MEE14, MIR823, MUR1, MYBL2, NFS1, NUDT4, PAC1, PAM68, PAP3, PAT2, PCME, PDE340, PETE1, PLIM2a, PLPB, PMT6, PnsB4, PORA,
PrfB3, PRK, PSAL, PSAN, PSB27, PSBO1, PSRP3/1, RALFL24, RFC3, RHA3A, RPN12a, RPS17, RPS2, RTL1, SAUR21, SBP1, SCO1, SCPL13, scpl29, SYP122, TBL8, Tic22-III, TIM17-1, TRO, VDAC1,
WRKY75, XEG113, XK-2, XXT5
